Organism: Ceratophyllum demersum
Source: MapMan bin assignment (PLAZA 5.0)

Genes assigned to this bin (2):
- CDE02G3369
- CDE09G0071

MapMan bin: Protein translocation > nucleus > nucleocytoplasmic transport > nuclear pore complex (NPC) > central subcomplex > nucleoporin (NUP98)
Identifier: 23.5.1.1.6.1
Parent bin: Protein translocation > nucleus > nucleocytoplasmic transport > nuclear pore complex (NPC) > central subcomplex
